A KEGG organism pathway
Organism: Flavobacterium dauae (Prokaryotes > Bacteria > Bacteroidota > Flavobacterium)
The steps and any description are KEGG's general ones. This genome's genes are matched to them by orthology.

Reaction sequence 1 (genes listed for only part of it)
1. Chorismate <=> Isochorismate (R01717, EC 5.4.4.2). Catalysed by isochorismate synthase: NU10_05145.
2. Isochorismate => 2-Succinyl-5-enolpyruvyl-6-hydroxy-3-cyclohexene-1-carboxylate. Isochorismate + 2-Oxoglutarate <=> 2-Succinyl-5-enolpyruvyl-6-hydroxy-3-cyclohexene-1-carboxylate + CO2 (R08165, EC 2.2.1.9). Catalysed by 2-succinyl-5-enolpyruvyl-6-hydroxy-3-cyclohexene-1-carboxylate synthase: menD (NU10_05170).
3. 2-Succinyl-5-enolpyruvyl-6-hydroxy-3-cyclohexene-1-carboxylate => (1R,6R)-6-Hydroxy-2-succinylcyclohexa-2,4-diene-1-carboxylate. Reaction R08166. No gene is listed for this step.
4. (1R,6R)-6-Hydroxy-2-succinylcyclohexa-2,4-diene-1-carboxylate => 2-Succinylbenzoate. 2-Succinylbenzoate + H2O <=> (1R,6R)-6-Hydroxy-2-succinylcyclohexa-2,4-diene-1-carboxylate (R04031, EC 4.2.1.113). Catalysed by o-succinylbenzoate synthase: NU10_08980.
5. 2-Succinylbenzoate => 2-Succinylbenzoyl-CoA. ATP + 2-Succinylbenzoate + CoA <=> AMP + Diphosphate + 2-Succinylbenzoyl-CoA (R04030, EC 6.2.1.26). Catalysed by o-succinylbenzoate---CoA ligase: NU10_05320.
6. 2-Succinylbenzoyl-CoA <=> 1,4-Dihydroxy-2-naphthoyl-CoA. 2-Succinylbenzoyl-CoA <=> 1,4-Dihydroxy-2-naphthoyl-CoA + H2O (R07263, EC 4.1.3.36). Catalysed by naphthoate synthase: NU10_08535.
7. 1,4-Dihydroxy-2-naphthoyl-CoA => 1,4-Dihydroxy-2-naphthoate. 1,4-Dihydroxy-2-naphthoyl-CoA + H2O <=> 1,4-Dihydroxy-2-naphthoate + CoA (R07262, EC 3.1.2.28). Catalysed by 1,4-dihydroxy-2-naphthoyl-CoA hydrolase: NU10_05140.
8. 1,4-Dihydroxy-2-naphthoate + all-trans-Polyprenyl diphosphate => Demethylmenaquinol. all-trans-Polyprenyl diphosphate + 1,4-Dihydroxy-2-naphthoate <=> Demethylmenaquinol + Diphosphate + CO2 (R10757, EC 2.5.1.74). Catalysed by 1,4-dihydroxy-2-naphthoate polyprenyltransferase: menA (NU10_08995).
9. Demethylmenaquinol => Menaquinol. Demethylmenaquinol + S-Adenosyl-L-methionine <=> Menaquinol + S-Adenosyl-L-homocysteine (R09736, EC 2.1.1.163). Catalysed by demethylmenaquinone methyltransferase / 2-methoxy-6-polyprenyl-1,4-benzoquinol methylase: ubiE (NU10_04270).

Further reactions
* 2-Methoxy-6-all-trans-polyprenyl-1,4-benzoquinol => 5-Methoxy-2-methyl-3-(all-trans-polyprenyl)benzene-1,4-diol. S-Adenosyl-L-methionine + 2-Methoxy-6-all-trans-polyprenyl-1,4-benzoquinol <=> S-Adenosyl-L-homocysteine + 5-Methoxy-2-methyl-3-(all-trans-polyprenyl)benzene-1,4-diol (R09737, EC 2.1.1.201). Catalysed by demethylmenaquinone methyltransferase / 2-methoxy-6-polyprenyl-1,4-benzoquinol methylase: ubiE.
* 3-(4-Hydroxyphenyl)pyruvate => Homogentisate. 3-(4-Hydroxyphenyl)pyruvate + Oxygen <=> Homogentisate + CO2 (R02521, EC 1.13.11.27). Catalysed by 4-hydroxyphenylpyruvate dioxygenase: hppD (NU10_01130).
* 4-Hydroxybenzoyl-CoA => 4-Hydroxybenzoate. 4-Hydroxybenzoyl-CoA + H2O <=> 4-Hydroxybenzoate + CoA (R01301, EC 3.1.2.23). Catalysed by 4-hydroxybenzoyl-CoA thioesterase: NU10_03210.
* 2-Polyprenyl-6-methoxy-1,4-benzoquinone + S-Adenosyl-L-methionine <=> 2-Polyprenyl-3-methyl-6-methoxy-1,4-benzoquinone + S-Adenosyl-L-homocysteine (R08774). Catalysed by demethylmenaquinone methyltransferase / 2-methoxy-6-polyprenyl-1,4-benzoquinol methylase: ubiE.

The pathway described above: Ubiquinone and other terpenoid-quinone biosynthesis - Flavobacterium dauae
KEGG pathway fda00130
Class: Metabolism > Metabolism of cofactors and vitamins

Ubiquinone (UQ), also called coenzyme Q, and plastoquinone (PQ) are electron carriers in oxidative phosphorylation and photosynthesis, respectively. The quinoid nucleus of ubiquinone is derived from the shikimate pathway; 4-hydroxybenzoate is directly formed from chorismate in bacteria, while it can be formed from either chorismate or tyrosine in yeast. The following biosynthesis of terpenoid moiety involves reactions of prenylation, decarboxylation, and three hydroxylations alternating with three methylations. The order of these reactions are somewhat different between bacteria and yeast. Phylloquinone (vitamin K1), menaquinone (vitamin K2), and tocopherol (vitamin E) are fat-soluble vitamins. Phylloquinone is a compound present in all photosynthetic plants serving as a cofactor for photosystem I-mediated electron transport. Menaquinone is an obligatory component of the electron-transfer pathway in bacteria.
